Protein homeostasis > proteolysis > cysteine-type peptidase activities > C50-class protease separase (AESP)
Fragaria vesca, MapMan bin assignment (PLAZA 5.0)

Identifier: 19.4.1.6
Parent bin: Protein homeostasis > proteolysis > cysteine-type peptidase activities

Genes assigned to this bin (2):
- FvH4_3g35420
- FvH4_5g29930
